C5-Branched dibasic acid metabolism - Parvicella tangerina
KEGG pathway ptan00660
Organism: Parvicella tangerina (Prokaryotes > Bacteria > Bacteroidota > Parvicella)
Derived from the reference map by orthology, which does not show that the pathway is active here.
Only part of this genome's gene assignments is listed here.
Class: Metabolism > Carbohydrate metabolism

## Reactions
* Pyruvate => (S)-2-Acetolactate. (S)-2-Acetolactate + CO2 <=> 2 Pyruvate (R00226, EC 2.2.1.6). Catalysed by acetolactate synthase I/II/III large subunit: ilvB (CRYO30217_00371); acetolactate synthase I/III small subunit: ilvH (CRYO30217_00370).
* Itaconate <=> Itaconyl-CoA. ATP + Itaconate + CoA <=> ADP + Orthophosphate + Itaconyl-CoA (R02404, EC 6.2.1.5). Catalysed by succinyl-CoA synthetase alpha subunit: sucD (CRYO30217_01149); succinyl-CoA synthetase beta subunit: sucC (CRYO30217_01881).
